MapMan bin: RNA processing > pre-mRNA splicing > spliceosome-associated non-snRNP factor activities > SMU splicing factor complex
Species: Trifolium pratense
Database: MapMan bin assignment (PLAZA 5.0)
Identifier: 16.2.6.10
Parent bin: RNA processing > pre-mRNA splicing > spliceosome-associated non-snRNP factor activities
Child terms with annotated genes: RNA processing > pre-mRNA splicing > spliceosome-associated non-snRNP factor activities > SMU splicing factor complex > component SMU1 (2); RNA processing > pre-mRNA splicing > spliceosome-associated non-snRNP factor activities > SMU splicing factor complex > component SMU2 (2)

RNA processing > pre-mRNA splicing > spliceosome-associated non-snRNP factor activities > SMU splicing factor complex > component SMU1 (2):
- TPR.G33753
- TPR.G33759

RNA processing > pre-mRNA splicing > spliceosome-associated non-snRNP factor activities > SMU splicing factor complex > component SMU2 (2):
- TPR.G21223
- TPR.G27074
